Gut microbiome atlas model msp_0773: Fructose and mannose metabolism
Organism: unclassified Clostridiales Family XIII. Incertae Sedis (metagenomic species pangenome msp_0773)
3 reactions.
The model file names no subsystems; reactions are grouped by the subsystem or pathway that their identifiers have in BiGG, VMH, KEGG or MetaCyc, so a group may be only a fragment of its pathway.

1. D-Fructose 1-phosphate D-glyceraldehyde-3-phosphate-lyase, EC 4.1.2.13
   D-fructose-1-phosphate => Glycerone-phosphate + D-Glyceraldehyde  (cytosol)

2. ATP:L-rhamnulose 1-phosphotransferase, EC 2.7.1.5
   ATP + L-Rhamnulose <=> ADP + L-Rhamnulose 1-phosphate  (cytosol)

3. Protein-N(pai)-phosphohistidine:sugar N(pai)-phosphotransferase, EC 2.7.1.69
   H+ + D-Mannitol + Protein N-pros-phosphohistidine => D-mannitol-1-phosphate + Protein histidine  (cytosol)